MapMan bin: Nutrient uptake > metal homeostasis > iron > regulation > bHLH-Ib-class iron/copper homeostasis regulator
Species: Allium sativum
Database: MapMan bin assignment (PLAZA 5.0)
Identifier: 25.4.2.1.6
Parent bin: Nutrient uptake > metal homeostasis > iron > regulation

Genes assigned to this bin (3):
- Asa3G00122
- Asa7G07738
- Asa7G06103
